Organism: Mus musculus
Category: Metabolite Pathway / Metabolic
Propagated by homology from PW000166

## Description
2-oxobutanoate, also known as 2-Ketobutyric acid, is a 2-keto acid that is commonly produced in the metabolism of amino acids such as methionine and threonine. Like other 2-keto acids, degradation of 2-oxobutanoate occurs in the mitochondrial matrix and begins with oxidative decarboxylation to its acyl coenzyme A derivative, propionyl-CoA. This reaction is mediated by a class of large, multienzyme complexes called 2-oxo acid dehydrogenase complexes. While no 2-oxo acid dehydrogenase complex is specific to 2-oxobutanoate, numerous complexes can catalyze its reaction. In this pathway the branched-chain alpha-keto acid dehydrogenase complex is depicted. All 2-oxo acid dehydrogenase complexes consist of three main components: a 2-oxo acid dehydrogenase (E1) with a thiamine pyrophosphate cofactor, a dihydrolipoamide acyltransferase (E2) with a lipoate cofactor, and a dihydrolipoamide dehydrogenase (E3) with a flavin cofactor. E1 binds the 2-oxobutanoate to the lipoate on E2, which then transfers the propionyl group to coenzyme A, producing propionyl-CoA and reducing the lipoate. E3 then transfers protons to NAD in order to restore the lipoate. Propionyl-CoA carboxylase transforms the propionyl-CoA to S-methylmalonyl-CoA, which is then converted to R-methylmalonyl-CoA via methylmalonyl-CoA epimerase. In the final step, methylmalonyl-CoA mutase acts on the R-methylmalonyl-CoA to produce succinyl-CoA.

## Proteins
Thioredoxin reductase 2, mitochondrial (Txnrd2, Q9JLT4); Pyruvate carboxylase, mitochondrial (Pc, Q05920); Pyruvate dehydrogenase E1 component subunit beta, mitochondrial (Pdhb, Q9D051); Pyruvate dehydrogenase E1 component subunit alpha, testis-specific form, mitochondrial (Pdha2, P35487); Propionyl-CoA carboxylase beta chain, mitochondrial (Pccb, Q99MN9); Dihydrolipoyllysine-residue succinyltransferase component of 2-oxoglutarate dehydrogenase complex, mitochondrial (Dlst, Q9D2G2); Serine racemase (Srr, Q9QZX7)

## Metabolites
2-Ketobutyric acid; Adenosine diphosphate; Adenosine triphosphate; Ammonia; Coenzyme A; Hydrogen; Hydrogen carbonate; L-Threonine; NAD; NADH; Propionyl-CoA; R-Methylmalonyl-CoA; S-Methylmalonyl-CoA; Succinyl-CoA

## Reactions
1. Transport: L-Threonine [Extracellular Space] => L-Threonine [Cytosol]
2. L-Threonine => Ammonia + 2-Ketobutyric acid; catalysed by L-serine dehydratase/L-threonine deaminase (Srr); in Cytosol
3. Transport: 2-Ketobutyric acid [Cytosol] => 2-Ketobutyric acid [Mitochondrion]
4. NAD + 2-Ketobutyric acid + Coenzyme A => Propionyl-CoA + NADH; catalysed by branched-chain alpha-keto dehydrogenase complex (Pdha2, Pdhb, Txnrd2, Dlst); EC 2.3.1.168; in Mitochondrion
5. Adenosine triphosphate + Propionyl-CoA + Hydrogen carbonate => S-Methylmalonyl-CoA + Adenosine diphosphate + Hydrogen; catalysed by Propionyl-CoA carboxylase (Pc, Pccb); EC 6.4.1.3; in Mitochondrion
6. S-Methylmalonyl-CoA => R-Methylmalonyl-CoA; EC 5.1.99.1; in Cytosol
7. R-Methylmalonyl-CoA => Succinyl-CoA; catalysed by Methylmalonyl-CoA mutase, mitochondrial; EC 5.4.99.2; in Mitochondrion

## Linked pathways
Methionine Metabolism (SMP0000033) via 2-Ketobutyric acid; Citric Acid Cycle (SMP0000057) via Succinyl-CoA; Homocysteine Degradation (SMP0000455) via 2-Ketobutyric acid

## References
PMID 11481338, PMID 9655933, PMID 12795594, PMID 2567699, PMID 3718468, PMID 11752427, PMID 12361482, PMID 10557334, PMID 15536068, PMID 16141072

Pathway: Threonine and 2-Oxobutanoate Degradation (SMP0063678, PW064660)